Organism: Allium sativum
Source: MapMan bin assignment (PLAZA 5.0)

Scaffolding component Sec13 (7):
Asa0G00365, Asa0G00366, Asa0G02163, Asa3G01256, Asa5G05489, Asa7G06803, Asa7G06805

Scaffolding component Sec31 (2):
Asa0G03712, Asa2G03990

Sec23/24 cargo adaptor subcomplex (16):
Asa0G02234, Asa0G02691, Asa2G06145, Asa4G06164, Asa4G06329, Asa4G06330, Asa5G03300, Asa5G03312, Asa5G03583, Asa6G00409, Asa6G02927, Asa6G03677, Asa6G03678, Asa7G00137, Asa7G00138, Asa7G02724

MapMan bin: Vesicle trafficking > ER export trafficking > Coat protein II (COPII) coatomer machinery > coat protein complex
Identifier: 22.1.1.1
Parent bin: Vesicle trafficking > ER export trafficking > Coat protein II (COPII) coatomer machinery
Child terms with annotated genes: Vesicle trafficking > ER export trafficking > Coat protein II (COPII) coatomer machinery > coat protein complex > scaffolding component Sec13 (7); Vesicle trafficking > ER export trafficking > Coat protein II (COPII) coatomer machinery > coat protein complex > scaffolding component Sec31 (2); Vesicle trafficking > ER export trafficking > Coat protein II (COPII) coatomer machinery > coat protein complex > Sec23/24 cargo adaptor subcomplex (16)
